EMBL GEMs Mycobacterium bohemicum DSM 44277: Murein Recycling
Organism: Mycobacterium bohemicum DSM 44277
4 reactions and 3 genes.
The model file names no subsystems; reactions are grouped by the subsystem or pathway that their identifiers have in BiGG, VMH, KEGG or MetaCyc, so a group may be only a fragment of its pathway.

reaction | equation | compartment | EC | gene rule | PMID
ALAALAD: D-alanine-D-alanine dipeptidase | D-Alanyl-D-alanine + H2O -> 2 D-Alanine | cytosol | 3.4.13.22 | WP_085180168.1 or WP_085182842.1 | -
MDDEP1pp: Murein D,D-endopeptidase (murein4px4p) (periplasm) | H2O + Two disacharide linked murein units, tetrapeptide corsslinked tetrapeptide (A2pm->D-ala) (middle of chain) -> Two linked disacharide tetrapeptide murein units (uncrosslinked, middle of chain) | periplasm | - | WP_090350119.1 | -
MLTGY1pp: Murein lytic transglycosylase (murein4p4p) (periplasm) | Two linked disacharide tetrapeptide murein units (uncrosslinked, middle of chain) -> 2 N-Acetyl-D-glucosamine(anhydrous)N-Acetylmuramyl-tetrapeptide | periplasm | - | - | -
AGM4PApp: N-Acetyl-D-glucosamine(anhydrous)N-Acetylmuramyl-tetrapeptide amidase (periplasm) | N-Acetyl-D-glucosamine(anhydrous)N-Acetylmuramyl-tetrapeptide + H2O -> L-alanine-D-glutamate-meso-2,6-diaminoheptanedioate-D-alanine + N-Acetyl-D-glucosamine(anhydrous)N-Acetylmuramic acid | periplasm | - | - | -